Protein biosynthesis > ribosome biogenesis > small ribosomal subunit (SSU) > SSU proteome > component RPS7
Phyllostachys edulis, MapMan bin assignment (PLAZA 5.0)

Identifier: 17.1.3.1.8
Parent bin: Protein biosynthesis > ribosome biogenesis > small ribosomal subunit (SSU) > SSU proteome

Genes assigned to this bin (4):
PH02Gene44427 PH02Gene12942 PH02Gene00035 PH02Gene42141
